# Myopia 23, Autosomal Recessive

Organism: Mus musculus
Source: Rat Genome Database disease ontology annotations
Evidence codes: ISO sequence orthology

Genes annotated directly (1):
- Lrpap1 (low density lipoprotein receptor-related protein associated protein 1): ISO from OMIM; ISO from ClinVar PMID:23830514

Identifier: DOID:9001833
Synonyms: myopia-23; MYP23
Parent terms: is a myopia
